A KEGG organism pathway
Organism: Pedobacter sp. KBS0701 (Prokaryotes > Bacteria > Bacteroidota > Pedobacter)
Derived from the reference map by orthology, which does not show that the pathway is active here.

## Reaction sequence 1 (genes listed for only part of it)
(1) D-Glucose 1-phosphate => UDP-glucose. Reaction R00289. No gene is listed for this step.
(2) UDP-glucose => Amylose. Reaction R00292. No gene is listed for this step.
(3) From the substrate of step 1: D-Glucose 1-phosphate => ADP-glucose. ATP + D-Glucose 1-phosphate <=> Diphosphate + ADP-glucose (R00948, EC 2.7.7.27). Catalysed by glucose-1-phosphate adenylyltransferase: FFJ24_004040.
(4) ADP-glucose => Amylose. ADP-glucose + Amylose <=> ADP + Amylose (R02421, EC 2.4.1.21). Catalysed by starch synthase: FFJ24_004035, FFJ24_023345.
(5) Amylose <=> Starch (R02110, EC 2.4.1.18). Catalysed by 1,4-alpha-glucan branching enzyme: glgB (FFJ24_001760), FFJ24_025235.

## Reaction sequence 2 (genes listed for only part of it)
(1) D-Glucose 1-phosphate => ADP-glucose. Reaction R00948 (FFJ24_004040), as in step 3 of reaction sequence 1.
(2) ADP-glucose => Amylose. Reaction R02421 (FFJ24_004035, FFJ24_023345), as in step 4 of reaction sequence 1.
(3) Amylose => Starch. Reaction R02110 (glgB, FFJ24_025235), as in step 5 of reaction sequence 1.
(4) Starch => Maltodextrin. Starch + n H2O <=> (n+1) Maltodextrin (R11261, EC 3.2.1.68). Catalysed by isoamylase: glgX (FFJ24_016305).
(5) Maltodextrin <=> 1-alpha-D-[(1->4)-alpha-D-Glucosyl](n-1)-alpha-D-glucopyranoside. Reaction R01824. No gene is listed for this step.
(6) 1-alpha-D-[(1->4)-alpha-D-Glucosyl](n-1)-alpha-D-glucopyranoside => alpha,alpha-Trehalose. 1-alpha-D-[(1->4)-alpha-D-Glucosyl](n-1)-alpha-D-glucopyranoside + H2O <=> alpha,alpha-Trehalose + Maltodextrin (R11256, EC 3.2.1.141). Catalysed by maltooligosyltrehalose trehalohydrolase: treZ (FFJ24_016225).

## Further reactions
* D-Glucose 1-phosphate <=> D-Glucose 6-phosphate (R08639, EC 5.4.2.2). Catalysed by phosphoglucomutase: FFJ24_009060.
* D-Glucose => D-Glucose 6-phosphate. ATP + D-Glucose <=> ADP + D-Glucose 6-phosphate (R00299, EC 2.7.1.2). Catalysed by glucokinase: FFJ24_005165.
* alpha,alpha-Trehalose => D-Glucose. alpha,alpha-Trehalose + H2O <=> 2 D-Glucose (R00010, EC 3.2.1.28). Catalysed by alpha,alpha-trehalase: treF (FFJ24_008465).
* beta-D-Glucose 1-phosphate <=> D-Glucose 6-phosphate (R11310, EC 5.4.2.6). Catalysed by beta-phosphoglucomutase: pgmB (FFJ24_025215).
* D-Glucose 6-phosphate <=> D-Fructose 6-phosphate (R00771, EC 5.3.1.9). Catalysed by glucose-6-phosphate isomerase: FFJ24_018470.
* UDP-glucose + D-Glucose 6-phosphate => alpha,alpha'-Trehalose 6-phosphate. UDP-glucose + alpha-D-Glucose 6-phosphate <=> UDP + alpha,alpha'-Trehalose 6-phosphate (R02737, EC 2.4.1.15). Catalysed by trehalose 6-phosphate synthase/phosphatase: FFJ24_004050.
* alpha,alpha'-Trehalose 6-phosphate => alpha,alpha-Trehalose. alpha,alpha'-Trehalose 6-phosphate + H2O <=> alpha,alpha-Trehalose + Orthophosphate (R02778, EC 3.1.3.12). Catalysed by trehalose 6-phosphate synthase/phosphatase: FFJ24_004050.
* Cellobiose => D-Glucose. Cellobiose + H2O <=> 2 D-Glucose (R00306, EC 3.2.1.21). Catalysed by beta-glucosidase: FFJ24_000985, FFJ24_006015, bglX (FFJ24_015735), FFJ24_016095; beta-glucosidase: FFJ24_017160.
* Cellulose => Cellodextrin. Cellulose + H2O <=> Cellulose + Cellodextrin (R11307, EC 3.2.1.4). Catalysed by endoglucanase: FFJ24_016350, FFJ24_017840.
* Cellodextrin => Cellobiose + D-Glucose. Cellodextrin + (n-2) H2O <=> (n-2) D-Glucose + Cellobiose (R02887, EC 3.2.1.21). Catalysed by beta-glucosidase: FFJ24_000985, FFJ24_006015, bglX, FFJ24_016095; beta-glucosidase: FFJ24_017160.
* Cellodextrin <=> Cellobiose (R11308, EC 3.2.1.4). Catalysed by endoglucanase: FFJ24_016350, FFJ24_017840.
* Starch => D-Glucose. Starch + H2O <=> D-Glucose + Starch (R01790, EC 3.2.1.3). Catalysed by glucan 1,4-alpha-glucosidase: FFJ24_016180.
* Starch <=> Dextrin + Maltose (R02112, EC 3.2.1.1). Catalysed by alpha-amylase: FFJ24_012140, FFJ24_014220.
* Maltose => D-Glucose. Maltose + H2O <=> 2 D-Glucose (R00028, EC 3.2.1.20). Catalysed by alpha-glucosidase: FFJ24_000970, FFJ24_001755, FFJ24_005990, FFJ24_009475.
* Maltose => D-Glucose + beta-D-Glucose 1-phosphate. Maltose + Orthophosphate <=> D-Glucose + beta-D-Glucose 1-phosphate (R01555, EC 2.4.1.8). Catalysed by maltose phosphorylase: FFJ24_025220.
* Dextrin => D-Glucose. Dextrin + H2O <=> D-Glucose + Dextrin (R01791, EC 3.2.1.3). Catalysed by glucan 1,4-alpha-glucosidase: FFJ24_016180.
* Maltodextrin => Maltose. Maltodextrin + H2O <=> Maltose (R11262, EC 3.2.1.1). Catalysed by alpha-amylase: FFJ24_012140, FFJ24_014220.
* Sucrose => D-Glucose + D-Fructose. Sucrose + H2O <=> D-Fructose + D-Glucose (R00801, EC 3.2.1.20, 3.2.1.26). Catalysed by alpha-glucosidase: FFJ24_000970, FFJ24_001755, FFJ24_005990, FFJ24_009475; beta-fructofuranosidase: FFJ24_003715.
* D-Fructose => D-Fructose 6-phosphate. ATP + D-Fructose <=> ADP + D-Fructose 6-phosphate (R00760, EC 2.7.1.4). Catalysed by fructokinase: FFJ24_003735, FFJ24_008445, FFJ24_018670.
* Sucrose 6-phosphate => D-Fructose + D-Glucose 6-phosphate. Sucrose 6-phosphate + H2O <=> D-Fructose + D-Glucose 6-phosphate (R03921, EC 3.2.1.26). Catalysed by beta-fructofuranosidase: FFJ24_003715.
* beta-D-Glucoside => D-Glucose. beta-D-Glucoside + H2O <=> D-Glucose + ROH (R03527, EC 3.2.1.21). Catalysed by beta-glucosidase: FFJ24_000985, FFJ24_006015, bglX, FFJ24_016095; beta-glucosidase: FFJ24_017160.

This pathway is Starch and sucrose metabolism - Pedobacter sp. KBS0701.
KEGG pathway pek00500
Class: Metabolism > Carbohydrate metabolism

## Modules complete in this genome
* Glycogen biosynthesis, glucose-1P => glycogen/starch (M00854)
